Gut microbiome atlas model msp_1378: Tyrosine metabolism
Organism: unclassified Oscillibacter (metagenomic species pangenome msp_1378)
3 reactions.
The model file names no subsystems; reactions are grouped by the subsystem or pathway that their identifiers have in BiGG, VMH, KEGG or MetaCyc, so a group may be only a fragment of its pathway.

reaction | equation | compartment | EC | gene rule | PMID
rxn01203 | 2,4-Dihydroxyhept-2-enedioate → Pyruvate + 4-Oxobutanoate | cytosol | 4.1.2.- | - | -
4-Hydroxyphenylacetate:CoA ligase (AMP-forming) | ATP + CoA + H+ + 4-Hydroxyphenylacetate → PPi + AMP + 4-Hydroxyphenylacetyl-CoA | cytosol | 6.2.1.30, 6.2.1.- | - | -
3,4-Dihydroxyphenylethyleneglycol:NAD+ oxidoreductase | NADH + H+ + 3,4-Dihydroxymandelaldehyde → NAD + 3,4-Dihydroxyphenylethyleneglycol | cytosol | 1.1.1.1 | - | -